A KEGG organism pathway
Organism: Bos mutus (wild yak) (Eukaryotes > Animals > Mammals > Artiodactyla)
Projected from a reference pathway through KEGG orthologs, so not all of it need apply to this organism.

[Interactions and regulation (reference wiring, genes placed by orthology)]
- PTH activates PTH1R.
- PTH1R activates 102266153 [GNAS]/102286123 [GNAS].
- 102266153 [GNAS]/102286123 [GNAS] activates ADCY6/ADCY9.
- ADCY6/ADCY9 activates 3',5'-Cyclic AMP.
- 3',5'-Cyclic AMP activates PRKACB/PRKACA.
- PRKACB/PRKACA activates TRPV5 by phosphorylation.
- Calcitriol binds VDR.
- VDR induces expression of TRPV5, CALB1 and SLC8A1/SLC8A3/SLC8A2.
- Estradiol-17beta binds ESR1.
- ESR1 induces expression of TRPV5, CALB1, ATP2B3 group (ATP2B3, ATP2B4, ATP2B2, ATP2B1) and SLC8A1/SLC8A3/SLC8A2.
- RAB11A binds TRPV5.
- TRPV5 binds RAB11A.
- KL activates ATP1A3 group (ATP1A3, ATP1A2, ATP1A4, ATP1A1, ATP1B1, ATP1B3, ATP1B2, ATP1B4, FXYD2).
- ATP1A3 group indirectly activates SLC8A1/SLC8A3/SLC8A2.
- KLK1 activates BDKRB2.
- BDKRB2 activates GNAQ.
- GNAQ activates PLCB4 group (PLCB4, PLCB1, PLCB3, PLCB2).
- PLCB4 group activates Diacylglycerol.
- Diacylglycerol activates PRKCA/PRKCB/PRKCG.
- PRKCA/PRKCB/PRKCG activates TRPV5 by phosphorylation.
- KL activates TRPV5.
- Calcium cation binds CALB1.
- Calcium cation dissociates from CALB1.

[Genes]
- KLK1 (102283027): kallikrein 1 [K01325; EC 3.4.21.35]
- DNM1 (102266987): dynamin 1 [K01528; EC 3.6.5.5]
- DNM3 (102279295): dynamin 3 [K01528; EC 3.6.5.5]
- FXYD2 (102275041): FXYD domain containing ion transport regulator 2 [K01538]
- ATP1A3 (102270922): ATPase Na+/K+ transporting subunit alpha 3 [K01539; EC 7.2.2.13]
- ATP1A2 (102271837): ATPase Na+/K+ transporting subunit alpha 2 [K01539; EC 7.2.2.13]
- ATP1A4 (102272122): ATPase Na+/K+ transporting subunit alpha 4 [K01539; EC 7.2.2.13]
- ATP1A1 (102287260): ATPase Na+/K+ transporting subunit alpha 1 [K01539; EC 7.2.2.13]
- ATP1B1 (102270497): ATPase Na+/K+ transporting subunit beta 1 [K01540]
- ATP1B3 (102270637): ATPase Na+/K+ transporting subunit beta 3 [K01540]
- ATP1B2 (102272087): ATPase Na+/K+ transporting subunit beta 2 [K01540]
- ATP1B4 (102282617): ATPase Na+/K+ transporting family member beta 4 [K01540]
- PRKCA (102278724): protein kinase C alpha type isoform X1 [K02677; EC 2.7.11.13]
- BDKRB2 (102280425): B2 bradykinin receptor [K03916]
- PRKACB (102269124): cAMP-dependent protein kinase catalytic subunit beta isoform X1 [K04345; EC 2.7.11.11]
- PRKACA (102281757): LOW QUALITY PROTEIN: cAMP-dependent protein kinase catalytic subunit alpha [K04345; EC 2.7.11.11]
- PTH1R (102264652): parathyroid hormone\/parathyroid hormone-related peptide receptor isoform X1 [K04585]
- 102266153: guanine nucleotide-binding protein G(s) subunit alpha isoforms XLas [K04632]
- 102286123: neuroendocrine secretory protein 55 [K04632]
- GNAQ (102287414): G protein subunit alpha q [K04634]
- CLTA (102282605): clathrin light chain A [K04644]
- CLTB (102273115): clathrin light chain B [K04645]
- CLTC (102283006): clathrin heavy chain [K04646]
- TRPV5 (102275341): transient receptor potential cation channel subfamily V member 5 [K04974]
- PTH (102264331): parathyroid hormone [K05261]
- SLC8A1 (102264471): sodium/calcium exchanger 1 isoform X3 [K05849]
- SLC8A3 (102268185): sodium/calcium exchanger 3 isoform X1 [K05849]
- SLC8A2 (102283501): sodium/calcium exchanger 2 [K05849]
- ATP2B3 (102269433): LOW QUALITY PROTEIN: plasma membrane calcium-transporting ATPase 3 [K05850; EC 7.2.2.10]
- ATP2B4 (102270847): plasma membrane calcium-transporting ATPase 4 isoform X5 [K05850; EC 7.2.2.10]
- ATP2B2 (102276558): plasma membrane calcium-transporting ATPase 2 isoform X1 [K05850; EC 7.2.2.10]
- ATP2B1 (102281006): plasma membrane calcium-transporting ATPase 1 isoform X1 [K05850; EC 7.2.2.10]
- PLCB4 (102264989): 1-phosphatidylinositol 4,5-bisphosphate phosphodiesterase beta-4 isoform X1 [K05858; EC 3.1.4.11]
- PLCB1 (102273347): 1-phosphatidylinositol 4,5-bisphosphate phosphodiesterase beta-1 isoform X1 [K05858; EC 3.1.4.11]
- PLCB3 (102276260): 1-phosphatidylinositol 4,5-bisphosphate phosphodiesterase beta-3 isoform X1 [K05858; EC 3.1.4.11]
- PLCB2 (102278948): LOW QUALITY PROTEIN: 1-phosphatidylinositol 4,5-bisphosphate phosphodiesterase beta-2 [K05858; EC 3.1.4.11]
- RAB11A (102272300): RAB11A, member RAS oncogene family [K07904]
- ADCY6 (102265325): adenylate cyclase type 6 isoform X1 [K08046; EC 4.6.1.1]
- ADCY9 (102285642): adenylate cyclase type 9 isoform X1 [K08049; EC 4.6.1.1]
- VDR (102283144): vitamin D (1,25- dihydroxyvitamin D3) receptor [K08539]
- ESR1 (102266924): estrogen receptor alpha [K08550]
- AP2A2 (102280301): adaptor related protein complex 2 alpha 2 subunit [K11824]
- AP2A1 (102288031): adaptor related protein complex 2 alpha 1 subunit [K11824]
- AP2B1 (102266291): adaptor related protein complex 2 beta 1 subunit [K11825]
- AP2M1 (102279806): adaptor related protein complex 2 mu 1 subunit [K11826]
- AP2S1 (102281164): adaptor related protein complex 2 sigma 1 subunit [K11827]
- KL (102276712): klotho [K14756; EC 3.2.1.31]
- CALB1 (102276692): calbindin [K14757]
- PRKCB (102274116): protein kinase C beta type isoform X1 [K19662; EC 2.7.11.13]
- PRKCG (102265831): protein kinase C gamma type [K19663; EC 2.7.11.13]
- DNM2 (102279431): dynamin 2 [K23484; EC 3.6.5.5]

This pathway is Endocrine and other factor-regulated calcium reabsorption - Bos mutus (wild yak).
KEGG pathway bom04961
Class: Organismal Systems > Excretory system

Calcium (Ca2+) is essential for numerous physiological functions including intracellular signalling processes, neuronal excitability, muscle contraction and bone formation. Therefore, its homeostasis is finely maintained through the coordination of intestinal absorption, renal reabsorption, and bone resorption. In kidney, the late part of the distal convoluted tubule (DCT) and the connecting tubule (CNT) are the site of active Ca2+ transport and precisely regulate Ca2+ reabsorption. Following Ca2+ entry through TRPV5, Ca2+ bound to calbindin-D28K diffuses to the basolateral side, where it is extruded into the blood compartment through NCX1 and to a lesser extent PMCA1b. In the urinary compartment, both klotho and tissue kallikrein (TK) increase the apical abundance of TRPV5. In the blood compartment, PTH, 1,25(OH)2D3 and estrogen increase the transcription and protein expression of the luminal Ca2+ channels, calbindins, and the extrusion systems.
